MapMan bin: RNA biosynthesis > RNA polymerase II-dependent transcription > transcription termination > R-loop removal > type-1A topoisomerase (TOP3b)
Species: Aegilops tauschii
Database: MapMan bin assignment (PLAZA 5.0)
Identifier: 15.3.6.2.3
Parent bin: RNA biosynthesis > RNA polymerase II-dependent transcription > transcription termination > R-loop removal

Genes assigned to this bin (1):
- AET5Gv20649500
